Guanine degradation in Sporomusa malonica

Class: Purine metabolism. Proteins placed by automatic annotation (unreviewed entries).

Sub-pathway: xanthine from guanine
Step 1 of 1: guanine deaminase (EC 3.5.4.3). Genes: SAMN04488500_105122 (A0A1W2A6T0)
  guanine + H2O + H(+) = xanthine + NH4(+) [RHEA:14665]
